AMP biosynthesis via salvage pathway in [Clostridium] fimetarium

Class: Purine metabolism. Proteins placed by automatic annotation (unreviewed entries).

Sub-pathway: AMP from ADP
Step 1 of 1: adenylate kinase (EC 2.7.4.3). Genes: adk (SAMN05421659_104200, A0A1I0P6N6)
  AMP + ATP = 2 ADP [RHEA:12973]

Sub-pathway: AMP from adenine
Step 1 of 1: adenine phosphoribosyltransferase (EC 2.4.2.7). Genes: apt (SAMN05421659_107155, A0A1I0QBG9)
  AMP + diphosphate = 5-phospho-alpha-D-ribose 1-diphosphate + adenine [RHEA:16609]
